Organism: Mus musculus (translated from human by orthology)
Evidence: text mining, prediction, high-throughput screens or automatic expansion of pathway diagrams; not curated as such by hand

Text-mined or predicted regulation:
1. Prdm14 (PR domain zinc finger protein 14) regulates transcription of [this gene product] [PAZAR, DoRothEA confidence D; PMID 20953172]
2. Stat1 induces transcription of [this gene product] [ExTRI, PAZAR, DoRothEA confidence D; PMID 21295011]
3. Transcription factors without a cited paper, each regulates transcription of [this gene product]: Ascl1, Bach2, Bcl6, Bhlhe22, Klf6, Mbd2 [ReMap, DoRothEA confidence D]; Batf, Bcl11a, Chd2, Ebf1, Irf4, Mef2a, Mef2c, Nfkb1, Pax5, Sp1, Tcf12, Yy1 [ENCODE-distal]; Cebpa, Ctcf, Egr1, Fos, Foxp1 [PAZAR, DoRothEA confidence D]; Elf3, Grhl2 [ARACNe-GTEx, ReMap, DoRothEA confidence C]; Foxa1, Hnf4a, Tfap2c [ARACNe-GTEx, PAZAR, DoRothEA confidence D]; Spi1 [ARACNe-GTEx, ENCODE-distal, HOCOMOCO, PAZAR, DoRothEA confidence B]; Spib [HOCOMOCO, ReMap, DoRothEA confidence C]; Tcf4 [JASPAR, ReMap, DoRothEA confidence C]

Target: St14
Identifier: P56677
Protein name: Suppressor of tumorigenicity 14 protein homolog